Organism: Tsukamurella asaccharolytica. Proteins placed by automatic annotation (unreviewed entries).

Sub-pathway: UDP-N-acetyl-alpha-D-glucosamine from N-acetyl-alpha-D-glucosamine 1-phosphate
Step 1 of 1: UDP-N-acetylglucosamine diphosphorylase (EC 2.7.7.23); glucosamine-1-phosphate N-acetyltransferase (EC 2.3.1.157). Genes: glmU (FK529_13310, A0A5C5R780)
  N-acetyl-alpha-D-glucosamine 1-phosphate + UTP + H(+) = UDP-N-acetyl-alpha-D-glucosamine + diphosphate [RHEA:13509]
  alpha-D-glucosamine 1-phosphate + acetyl-CoA = N-acetyl-alpha-D-glucosamine 1-phosphate + CoA + H(+) [RHEA:13725]

Pathway: UDP-N-acetyl-alpha-D-glucosamine biosynthesis (nucleotide-sugar biosynthesis) in Tsukamurella asaccharolytica.
